Organism: Rattus norvegicus

Inferred computationally, by protein orthology, from the curated human pathway; names of forms and residue numbers follow that pathway's proteins.

Steps in order:

Reaction 1: SLC35D2 exchanges UDP-GlcNAc for UMP
UMP [Golgi lumen] + UDP-GlcNAc [cytosol] -> UDP-GlcNAc [Golgi lumen] + UMP [cytosol]
Catalysed by: Slc35d2 [Golgi membrane], nucleotide-sugar transmembrane transporter activity
Where:
  UMP = uridine 5'-monophosphate(2-)
  UDP-GlcNAc = UDP-N-acetyl-alpha-D-glucosamine(2-)
References, PMID: 15082721, 15607426
Leads to: step 4, step 2
Leads on, in another pathway, to: B3GNT1,2,3,4,7 add GlcNAc to form Keratan-PG

Reaction 2: EXTL3 dimer transfers GlcNAc to the GAG linker
UDP-GlcNAc + GlcA-Gal-Gal-Xyl-HS proteins -> Heparan-PGs + H+ + UDP
Compartment: Golgi lumen
Catalysed by: EXTL2,3 [Golgi membrane], glucuronyl-galactosyl-proteoglycan 4-alpha-N-acetylglucosaminyltransferase activity (EC 2.4.1.223)
Where:
  GlcA-Gal-Gal-Xyl-HS proteins = any of GlcA-Gal-Gal-Xyl-AGRN (Agrn), GlcA-Gal-Gal-Xyl-GPC1, GlcA-Gal-Gal-Xyl-GPC2, GlcA-Gal-Gal-Xyl-GPC3, GlcA-Gal-Gal-Xyl-GPC4, GlcA-Gal-Gal-Xyl-GPC5, GlcA-Gal-Gal-Xyl-GPC6, GlcA-Gal-Gal-Xyl-SDC1, GlcA-Gal-Gal-Xyl-SDC2, GlcA-Gal-Gal-Xyl-SDC3, GlcA-Gal-Gal-Xyl-SDC4
  GlcA-Gal-Gal-Xyl-AGRN (Agrn): with O-xylosyl-L-serine
  GlcA-Gal-Gal-Xyl-GPC1: with O-xylosyl-L-serine
  GlcA-Gal-Gal-Xyl-GPC2: with O-xylosyl-L-serine
  GlcA-Gal-Gal-Xyl-GPC3: with O-xylosyl-L-serine
  GlcA-Gal-Gal-Xyl-GPC4: with O-xylosyl-L-serine
  GlcA-Gal-Gal-Xyl-GPC5: with O-xylosyl-L-serine
  GlcA-Gal-Gal-Xyl-GPC6: with O-xylosyl-L-serine
  GlcA-Gal-Gal-Xyl-SDC1: with O-xylosyl-L-serine
  GlcA-Gal-Gal-Xyl-SDC2: with O-xylosyl-L-serine
  GlcA-Gal-Gal-Xyl-SDC3: with O-xylosyl-L-serine
  GlcA-Gal-Gal-Xyl-SDC4: with O-xylosyl-L-serine
  Heparan-PGs = any of Heparan-AGRN (Agrn), Heparan-GPC1, Heparan-GPC2, Heparan-GPC3, Heparan-GPC4, Heparan-GPC5, Heparan-GPC6, Heparan-SDC1, Heparan-SDC2, Heparan-SDC3, Heparan-SDC4
  Heparan-AGRN (Agrn): with O-xylosyl-L-serine
  Heparan-GPC1: with O-xylosyl-L-serine
  Heparan-GPC2: with O-xylosyl-L-serine
  Heparan-GPC3: with O-xylosyl-L-serine
  Heparan-GPC4: with O-xylosyl-L-serine
  Heparan-GPC5: with O-xylosyl-L-serine
  Heparan-GPC6: with O-xylosyl-L-serine
  Heparan-SDC1: with O-xylosyl-L-serine
  Heparan-SDC2: with O-xylosyl-L-serine
  Heparan-SDC3: with O-xylosyl-L-serine
  Heparan-SDC4: with O-xylosyl-L-serine
  EXTL2,3 = any of EXTL2:Mg2+, EXTL3 dimer
  EXTL2:Mg2+ = complex of Mn2+, EXTL2
  EXTL3 dimer = complex of 2 Q9JMA8, 2 Mn2+
References, PMID: 11390981, 28148688, 35676258, 10318803, 28132690
Follows, from another pathway: SLC35A3 exchanges UDP-GlcNAc for UMP; SLC35B4 mediates the transport of UDP-N-acetylglucosamine into the Golgi lumen
Leads to: step 3

Reaction 3: EXT1:EXT2 transfers GlcA to heparan
Heparan-PGs + UDP-GlcA -> Heparan(1)-PGs + H+ + UDP
Compartment: Golgi lumen
Catalysed by: EXT1:EXT2 [Golgi membrane], N-acetylglucosaminyl-proteoglycan 4-beta-glucuronosyltransferase activity (EC 2.4.1.225)
Where:
  UDP-GlcA = UDP-alpha-D-glucuronate(3-)
  Heparan(1)-PGs = any of Heparan(1)-AGRN (Agrn), Heparan(1)-GPC1, Heparan(1)-GPC2, Heparan(1)-GPC3, Heparan(1)-GPC4, Heparan(1)-GPC5, Heparan(1)-GPC6, Heparan(1)-SDC1, Heparan(1)-SDC2, Heparan(1)-SDC3, Heparan(1)-SDC4
  Heparan(1)-AGRN (Agrn): with O-xylosyl-L-serine
  Heparan(1)-GPC1: with O-xylosyl-L-serine
  Heparan(1)-GPC2: with O-xylosyl-L-serine
  Heparan(1)-GPC3: with O-xylosyl-L-serine
  Heparan(1)-GPC4: with O-xylosyl-L-serine
  Heparan(1)-GPC5: with O-xylosyl-L-serine
  Heparan(1)-GPC6: with O-xylosyl-L-serine
  Heparan(1)-SDC1: with O-xylosyl-L-serine
  Heparan(1)-SDC2: with O-xylosyl-L-serine
  Heparan(1)-SDC3: with O-xylosyl-L-serine
  Heparan(1)-SDC4: with O-xylosyl-L-serine
  EXT1:EXT2 = complex of EXT2, EXT1
References, PMID: 11169766, 10639137, 9463333
Leads to: step 4

Reaction 4: EXT1:EXT2 transfers GlcNAc to the heparan chain
UDP-GlcNAc + Heparan(1)-PGs -> Heparan(2)-PGs + H+ + UDP
Compartment: Golgi lumen
Catalysed by: EXT1:EXT2 [Golgi membrane], glucuronosyl-N-acetylglucosaminyl-proteoglycan 4-alpha-N-acetylglucosaminyltransferase activity (EC 2.4.1.224)
Where:
  Heparan(2)-PGs = any of Heparan(2)-AGRN (Agrn), Heparan(2)-GPC1, Heparan(2)-GPC2, Heparan(2)-GPC3, Heparan(2)-GPC4, Heparan(2)-GPC5, Heparan(2)-GPC6, Heparan(2)-SDC1, Heparan(2)-SDC2, Heparan(2)-SDC3, Heparan(2)-SDC4
  Heparan(2)-AGRN (Agrn): with O-xylosyl-L-serine
  Heparan(2)-GPC1: with O-xylosyl-L-serine
  Heparan(2)-GPC2: with O-xylosyl-L-serine
  Heparan(2)-GPC3: with O-xylosyl-L-serine
  Heparan(2)-GPC4: with O-xylosyl-L-serine
  Heparan(2)-GPC5: with O-xylosyl-L-serine
  Heparan(2)-GPC6: with O-xylosyl-L-serine
  Heparan(2)-SDC1: with O-xylosyl-L-serine
  Heparan(2)-SDC2: with O-xylosyl-L-serine
  Heparan(2)-SDC3: with O-xylosyl-L-serine
  Heparan(2)-SDC4: with O-xylosyl-L-serine
References, PMID: 11169766, 10639137, 9463333
Follows, from another pathway: SLC35A3 exchanges UDP-GlcNAc for UMP; SLC35B4 mediates the transport of UDP-N-acetylglucosamine into the Golgi lumen
Leads to: step 5

Reaction 5: EXT1:EXT2 transfers GlcA to heparan
Heparan(2)-PGs + UDP-GlcA -> Heparan(3)-PGs + H+ + UDP
Compartment: Golgi lumen
Catalysed by: EXT1:EXT2 [Golgi membrane], N-acetylglucosaminyl-proteoglycan 4-beta-glucuronosyltransferase activity (EC 2.4.1.225)
Where:
  Heparan(3)-PGs = any of Heparan(3)-AGRN (Agrn), Heparan(3)-GPC1, Heparan(3)-GPC2, Heparan(3)-GPC3, Heparan(3)-GPC4, Heparan(3)-GPC5, Heparan(3)-GPC6, Heparan(3)-SDC1, Heparan(3)-SDC2, Heparan(3)-SDC3, Heparan(3)-SDC4
  Heparan(3)-AGRN (Agrn): with O-xylosyl-L-serine
  Heparan(3)-GPC1: with O-xylosyl-L-serine
  Heparan(3)-GPC2: with O-xylosyl-L-serine
  Heparan(3)-GPC3: with O-xylosyl-L-serine
  Heparan(3)-GPC4: with O-xylosyl-L-serine
  Heparan(3)-GPC5: with O-xylosyl-L-serine
  Heparan(3)-GPC6: with O-xylosyl-L-serine
  Heparan(3)-SDC1: with O-xylosyl-L-serine
  Heparan(3)-SDC2: with O-xylosyl-L-serine
  Heparan(3)-SDC3: with O-xylosyl-L-serine
  Heparan(3)-SDC4: with O-xylosyl-L-serine
References, PMID: 11169766, 10639137, 9463333
Leads to: step 6

Reaction 6: NDST1-4 N-deacetylates GlcNAc residues in heparan
Heparan(3)-PGs + H2O -> Heparan(4)-PGs + CH3COO-
Compartment: Golgi lumen
Catalysed by: NDSTs [Golgi membrane], N-acetylglucosamine deacetylase activity (EC 3.5.1.33)
Where:
  Heparan(4)-PGs = any of Heparan(4)-AGRN (Agrn), Heparan(4)-GPC1, Heparan(4)-GPC2, Heparan(4)-GPC3, Heparan(4)-GPC4, Heparan(4)-GPC5, Heparan(4)-GPC6, Heparan(4)-SDC1, Heparan(4)-SDC2, Heparan(4)-SDC3, Heparan(4)-SDC4
  Heparan(4)-AGRN (Agrn): with O-xylosyl-L-serine
  Heparan(4)-GPC1: with O-xylosyl-L-serine
  Heparan(4)-GPC2: with O-xylosyl-L-serine
  Heparan(4)-GPC3: with O-xylosyl-L-serine
  Heparan(4)-GPC4: with O-xylosyl-L-serine
  Heparan(4)-GPC5: with O-xylosyl-L-serine
  Heparan(4)-GPC6: with O-xylosyl-L-serine
  Heparan(4)-SDC1: with O-xylosyl-L-serine
  Heparan(4)-SDC2: with O-xylosyl-L-serine
  Heparan(4)-SDC3: with O-xylosyl-L-serine
  Heparan(4)-SDC4: with O-xylosyl-L-serine
  CH3COO- = acetate
  NDSTs = any of NDST1, NDST2, NDST3, NDST4
References, PMID: 9915799, 7601448, 16343444, 11087757
Leads to: step 7

Reaction 7: NDST1-4 can sulfate a glucosamine residue in heparan to form heparan sulfate (HS)
Heparan(4)-PGs + 2 PAPS -> HS(1)-PGs + H+ + 2 PAP
Compartment: Golgi lumen
Catalysed by: NDSTs [Golgi membrane], heparan sulfate N-sulfotransferase activity (EC 2.8.2.8)
Where:
  PAPS = 3'-phosphonato-5'-adenylyl sulfate(4-)
  HS(1)-PGs = any of HS(1)-AGRN (Agrn), HS(1)-GPC1, HS(1)-GPC2, HS(1)-GPC3, HS(1)-GPC4, HS(1)-GPC5, HS(1)-GPC6, HS(1)-SDC1, HS(1)-SDC2, HS(1)-SDC3, HS(1)-SDC4
  HS(1)-AGRN (Agrn): with O-xylosyl-L-serine
  HS(1)-GPC1: with O-xylosyl-L-serine
  HS(1)-GPC2: with O-xylosyl-L-serine
  HS(1)-GPC3: with O-xylosyl-L-serine
  HS(1)-GPC4: with O-xylosyl-L-serine
  HS(1)-GPC5: with O-xylosyl-L-serine
  HS(1)-GPC6: with O-xylosyl-L-serine
  HS(1)-SDC1: with O-xylosyl-L-serine
  HS(1)-SDC2: with O-xylosyl-L-serine
  HS(1)-SDC3: with O-xylosyl-L-serine
  HS(1)-SDC4: with O-xylosyl-L-serine
  PAP = adenosine 3',5'-bismonophosphate(4-)
References, PMID: 9915799, 7601448, 16343444, 11087757
Follows, from another pathway: SLC35B2,3 exchange cytosolic PAPS with Golgi PAP
Leads to: step 12

Reaction 8: HS2ST1 trimer sulfates IdoA at C2 in heparan sulfate
HS(2)-PGs + PAPS -> H+ + PAP + HS(3)-PGs
Compartment: Golgi lumen
Catalysed by: HS2ST1 trimer [Golgi membrane], heparan sulfate 2-sulfotransferase activity (EC 2.8.2)
Where:
  HS(2)-PGs = any of HS(2)-AGRN (Agrn), HS(2)-GPC1, HS(2)-GPC2, HS(2)-GPC3, HS(2)-GPC4, HS(2)-GPC5, HS(2)-GPC6, HS(2)-SDC1, HS(2)-SDC2, HS(2)-SDC3, HS(2)-SDC4
  HS(2)-AGRN (Agrn): with O-xylosyl-L-serine
  HS(2)-GPC1: with O-xylosyl-L-serine
  HS(2)-GPC2: with O-xylosyl-L-serine
  HS(2)-GPC3: with O-xylosyl-L-serine
  HS(2)-GPC4: with O-xylosyl-L-serine
  HS(2)-GPC5: with O-xylosyl-L-serine
  HS(2)-GPC6: with O-xylosyl-L-serine
  HS(2)-SDC1: with O-xylosyl-L-serine
  HS(2)-SDC2: with O-xylosyl-L-serine
  HS(2)-SDC3: with O-xylosyl-L-serine
  HS(2)-SDC4: with O-xylosyl-L-serine
  HS(3)-PGs = any of HS(3)-AGRN (Agrn), HS(3)-GPC1, HS(3)-GPC2, HS(3)-GPC3, HS(3)-GPC4, HS(3)-GPC5, HS(3)-GPC6, HS(3)-SDC1, HS(3)-SDC2, HS(3)-SDC3, HS(3)-SDC4
  HS(3)-AGRN (Agrn): with O-xylosyl-L-serine
  HS(3)-GPC1: with O-xylosyl-L-serine
  HS(3)-GPC2: with O-xylosyl-L-serine
  HS(3)-GPC3: with O-xylosyl-L-serine
  HS(3)-GPC4: with O-xylosyl-L-serine
  HS(3)-GPC5: with O-xylosyl-L-serine
  HS(3)-GPC6: with O-xylosyl-L-serine
  HS(3)-SDC1: with O-xylosyl-L-serine
  HS(3)-SDC2: with O-xylosyl-L-serine
  HS(3)-SDC3: with O-xylosyl-L-serine
  HS(3)-SDC4: with O-xylosyl-L-serine
  HS2ST1 trimer = complex of 3 HS2ST1
References, PMID: 10677367, 20554947, 33159882
Follows, from another pathway: SLC35B2,3 exchange cytosolic PAPS with Golgi PAP
Leads to: step 10, step 12, step 9

Reaction 9: HS3ST2-6 sulfate GlcN at C3 in heparan sulfate
HS(3)-PGs + PAPS -> H+ + PAP + HS(4)-PGs
Compartment: Golgi lumen
Catalysed by: HS3ST2-6 [Golgi membrane], [heparan sulfate]-glucosamine 3-sulfotransferase activity (EC 2.8.2.30, 2.8.2.23, 2.8.2.29)
Where:
  HS(4)-PGs = any of HS(4)-AGRN (Agrn), HS(4)-GPC1, HS(4)-GPC2, HS(4)-GPC3, HS(4)-GPC4, HS(4)-GPC5, HS(4)-GPC6, HS(4)-SDC1, HS(4)-SDC2, HS(4)-SDC3, HS(4)-SDC4
  HS(4)-AGRN (Agrn): with O-xylosyl-L-serine
  HS(4)-GPC1: with O-xylosyl-L-serine
  HS(4)-GPC2: with O-xylosyl-L-serine
  HS(4)-GPC3: with O-xylosyl-L-serine
  HS(4)-GPC4: with O-xylosyl-L-serine
  HS(4)-GPC5: with O-xylosyl-L-serine
  HS(4)-GPC6: with O-xylosyl-L-serine
  HS(4)-SDC1: with O-xylosyl-L-serine
  HS(4)-SDC2: with O-xylosyl-L-serine
  HS(4)-SDC3: with O-xylosyl-L-serine
  HS(4)-SDC4: with O-xylosyl-L-serine
  HS3ST2-6 = any of HS3ST2, Hs3st3a1, Hs3st3b1, HS3ST5, HS3ST6, HS3ST4
References, PMID: 12138164, 9346953, 9988767
Follows, from another pathway: SLC35B2,3 exchange cytosolic PAPS with Golgi PAP
Leads to: step 12

Reaction 10: HS3ST1 sulfates GlcN at C3 in heparan sulfate
HS(3)-PGs + PAPS -> H+ + PAP + HS(4)-PGs
Compartment: Golgi lumen
Catalysed by: HS3ST1, [heparan sulfate]-glucosamine 3-sulfotransferase activity (EC 2.8.2.30, 2.8.2.23, 2.8.2.29)
References, PMID: 9346953
Follows, from another pathway: SLC35B2,3 exchange cytosolic PAPS with Golgi PAP
Leads to: step 12

Reaction 11: HS6STs sulfate GlcN at C6 in heparan sulfate/heparin
HS(5)-PGs + PAPS -> H+ + HS/HPIN-PGs + PAP
Compartment: Golgi lumen
Catalysed by: HS6STs [Golgi membrane], heparan sulfate 6-sulfotransferase activity (EC 2.8.2)
Where:
  HS(5)-PGs = any of HS(5)-AGRN (Agrn), HS(5)-GPC1, HS(5)-GPC2, HS(5)-GPC3, HS(5)-GPC4, HS(5)-GPC5, HS(5)-GPC6, HS(5)-SDC1, HS(5)-SDC2, HS(5)-SDC3, HS(5)-SDC4
  HS(5)-AGRN (Agrn): with O-xylosyl-L-serine
  HS(5)-GPC1: with O-xylosyl-L-serine
  HS(5)-GPC2: with O-xylosyl-L-serine
  HS(5)-GPC3: with O-xylosyl-L-serine
  HS(5)-GPC4: with O-xylosyl-L-serine
  HS(5)-GPC5: with O-xylosyl-L-serine
  HS(5)-GPC6: with O-xylosyl-L-serine
  HS(5)-SDC1: with O-xylosyl-L-serine
  HS(5)-SDC2: with O-xylosyl-L-serine
  HS(5)-SDC3: with O-xylosyl-L-serine
  HS(5)-SDC4: with O-xylosyl-L-serine
  HS/HPIN-PGs = any of HS(6)-AGRN (Agrn), HS(6)-GPC1, HS(6)-GPC2, HS(6)-GPC3, HS(6)-GPC4, HS(6)-GPC5, HS(6)-GPC6, HS(6)-SDC1, HS(6)-SDC2, HS(6)-SDC3, HS(6)-SDC4
  HS(6)-AGRN (Agrn): with O-xylosyl-L-serine
  HS(6)-GPC1: with O-xylosyl-L-serine
  HS(6)-GPC2: with O-xylosyl-L-serine
  HS(6)-GPC3: with O-xylosyl-L-serine
  HS(6)-GPC4: with O-xylosyl-L-serine
  HS(6)-GPC5: with O-xylosyl-L-serine
  HS(6)-GPC6: with O-xylosyl-L-serine
  HS(6)-SDC1: with O-xylosyl-L-serine
  HS(6)-SDC2: with O-xylosyl-L-serine
  HS(6)-SDC3: with O-xylosyl-L-serine
  HS(6)-SDC4: with O-xylosyl-L-serine
  HS6STs = any of HS6ST1, HS6ST2, HS6ST3
References, PMID: 21700882, 9535912, 12492399, 10644753, 30471091
Follows, from another pathway: SLC35B2,3 exchange cytosolic PAPS with Golgi PAP
Leads to: step 12

Reaction 12: Some HSPGs are secreted to the plasma membrane
HSPGs [Golgi lumen] -> HSPGs [plasma membrane]
Where:
  HSPGs = any of HS(1)-PGs, HS(2)-PGs, HS(3)-PGs, HS(4)-PGs, HS(5)-PGs, HS/HPIN-PGs
References, PMID: 10716625
Leads on, in another pathway, to: proHPSE binds SDC1; HS-GAGs translocate to the lysosome for degradation; Heparanase 2 (HPSE2) binds heparan sulfate proteoglycans

Genes (31): Agrn, Ext1, Ext2, Extl2, Gpc1, Gpc2, Gpc3, Gpc4, Gpc5, Gpc6, Hs2st1, Hs3st1, Hs3st2, Hs3st3a1, Hs3st3b1, Hs3st4, Hs3st5, Hs3st6, Hs6st1, Hs6st2, Hs6st3, Ndst1, Ndst2, Ndst3, Ndst4, Q9JMA8, Sdc1, Sdc2, Sdc3, Sdc4, Slc35d2

These steps make up the pathway: HS-GAG biosynthesis
Reactome R-RNO-2022928; GO: heparan sulfate proteoglycan biosynthetic process (GO:0015012)

Part of: Heparan sulfate/heparin (HS-GAG) metabolism

References, PMID: 9251237, 11102866